Path2Models BMID000000141282: Various types of N-glycan biosynthesis
Organism: Neosartorya fischeri (strain ATCC 1020 / DSM 3700 / FGSC A1164 / NRRL 181)
13 reactions and 20 genes.
The model assigns no subsystems; reactions are grouped by the KEGG pathway of their KEGG reaction, so a group may be only a fragment of its pathway. Arrows are two-way because the pipeline did not curate directions.

1. R05982_c (MNXR16406_i), EC 3.2.1.113
   4 H2O + MNXM6479 ⇌ 4 D-mannopyranose + MNXM9328  (intracellular)
   Genes: NFIA_005830 or NFIA_010860 or NFIA_052440 or NFIA_058320 or NFIA_105980

2. alpha 1,2-mannosyloligosaccharide alpha-D-mannohydrolase (MNXR16845_i), EC 3.2.1.113
   H2O + MNXM6479 ⇌ D-mannopyranose + MNXM7899  (intracellular)
   Genes: NFIA_005830 or NFIA_010860 or NFIA_052440 or NFIA_058320 or NFIA_105980

3. MNXR60861_i, EC 2.4.1.232
   MNXM13328 + GDP(2-) ⇌ MNXM7899 + GDP-alpha-D-mannose  (intracellular)
   Genes: NFIA_078700

4. glycosyl transferase family 1 protein (MNXR60021_i), EC 2.4.1.131
   GDP-alpha-D-mannose + MNXM9326 ⇌ GDP(2-) + (alpha-D-Mannosyl)4-beta-D-mannosyl-diacetylchitobiosyldiphosphodolichol  (intracellular)
   Genes: NFIA_017800

5. R06258_c (MNXR36296_i), EC 2.4.1.258
   Dolichyl phosphate + MNXM9262 ⇌ Dolichyl phosphate D-mannose + (alpha-D-Mannosyl)4-beta-D-mannosyl-diacetylchitobiosyldiphosphodolichol  (intracellular)
   Genes: alg3

6. MNXR36298_i, EC 2.4.1.260
   Dolichyl phosphate + MNXM9273 ⇌ Dolichyl phosphate D-mannose + MNXM9265  (intracellular)
   Genes: NFIA_103440

7. R06261_c (MNXR36299_i), EC 2.4.1.261
   Dolichyl phosphate D-mannose + MNXM9273 ⇌ (alpha-D-Mannosyl)8-beta-D-mannosyl-diacetylchitobiosyldiphosphodolichol + Dolichyl phosphate  (intracellular)
   Genes: NFIA_011600

8. GDPmannose:glycolipid 1,3-alpha-D-mannosyltransferase (MNXR59757_i), EC 2.4.1.132
   GDP(2-) + alpha-D-Mannosyl-beta-D-mannosyl-diacetylchitobiosyldiphosphodolichol ⇌ beta-D-Mannosyldiacetylchitobiosyldiphosphodolichol + GDP-alpha-D-mannose  (intracellular)
   Genes: NFIA_073820

9. GDPmannose:chitobiosyldiphosphodolichol beta-D-mannosyltransferase (MNXR59659_i), EC 2.4.1.142
   GDP(2-) + beta-D-Mannosyldiacetylchitobiosyldiphosphodolichol ⇌ N,N'-Diacetylchitobiosyldiphosphodolichol + GDP-alpha-D-mannose  (intracellular)
   Genes: NFIA_060060

10. UDP-N-acetyl-D-glucosamine:N-acetyl-D-glucosaminyl diphosphodolichol N-acetyl-D-glucosaminyltransferase (MNXR59657_i), EC 2.4.1.141
   H(+) + UDP + N,N'-Diacetylchitobiosyldiphosphodolichol ⇌ UDP-N-acetyl-alpha-D-glucosamine(2-) + N-Acetyl-D-glucosaminyldiphosphodolichol  (intracellular)
   Genes: NFIA_052590 or alg13

11. GDP-mannose:glycolipid 1,2-alpha-D-mannosyltransferase (MNXR60020_i), EC 2.4.1.131
   GDP-alpha-D-mannose + MNXM9296 ⇌ GDP(2-) + MNXM9326  (intracellular)
   Genes: NFIA_017800

12. GDP-D-mannose:D-Man-alpha-(1->3)-D-Man-beta-(1->4)-D-GlcNAc-beta-(1->4)-D-GlcNAc-diphosphodolichol alpha-6-mannosyltransferase (MNXR60052_i), EC 2.4.1.257
   GDP(2-) + MNXM9296 ⇌ alpha-D-Mannosyl-beta-D-mannosyl-diacetylchitobiosyldiphosphodolichol + GDP-alpha-D-mannose  (intracellular)
   Genes: NFIA_073820

13. R05976_c (MNXR36248_i), EC 2.4.99.18
   Dolichyl diphosphate + MNXM9288 ⇌ Protein asparagine + MNXM9308  (intracellular)
   Genes: NFIA_097170 or NFIA_020860 or NFIA_078330 or NFIA_082510 or NFIA_083070 or NFIA_107510